Pathway: Inositol phosphate metabolism - Olsenella sp. oral taxon 807
KEGG pathway olo00562
Organism: Olsenella sp. oral taxon 807 (Prokaryotes > Bacteria > Actinomycetota > Olsenella)
Derived from the reference map by orthology, which does not show that the pathway is active here.
Class: Metabolism > Carbohydrate metabolism

[Reactions]
  Glycerone phosphate => D-Glyceraldehyde 3-phosphate. D-Glyceraldehyde 3-phosphate <=> Glycerone phosphate (R01015, EC 5.3.1.1). Catalysed by triosephosphate isomerase (TIM): tpiA (ADJ70_12185).
  scyllo-Inositol <=> 2,4,6/3,5-Pentahydroxycyclohexanone. scyllo-Inositol + NADP+ <=> 2,4,6/3,5-Pentahydroxycyclohexanone + NADPH + H+ (R09954, EC 1.1.1.-). Catalysed by scyllo-inositol 2-dehydrogenase (NADP+): ADJ70_08015.
